Methionine Metabolism in Brucella melitensis bv 1 str 16M
Subsystem of EMBL GEMs Brucella melitensis bv 1 str 16M, a genome-scale metabolic model of Brucella melitensis bv 1 str 16M. It holds 16 reactions and 11 genes.
The model file names no subsystems; reactions are grouped by the subsystem or pathway that their identifiers have in BiGG, VMH, KEGG or MetaCyc, so a group may be only a fragment of its pathway.

reaction | equation | compartment | EC | gene rule | PMID
HSERTA: Homoserine O trans acetylase | Acetyl-CoA + L-Homoserine <-> Coenzyme A + O Acetyl L homoserine | cytosol | 2.3.1.31 | WP_002963928.1 or WP_004681844.1 | -
AHSERL2: O acetylhomoserine  thiol  lyase | Hydrogen sulfide + O Acetyl L homoserine -> Acetate + H+ + L-Homocysteine | cytosol | 2.5.1.49 | WP_002963928.1 | -
AHCi: Adenosylhomocysteinase | S-Adenosyl-L-homocysteine + H2O <-> Adenosine + L-Homocysteine | cytosol | 3.3.1.1 | WP_004684548.1 | -
METS: Methionine synthase | 5-Methyltetrahydrofolate + L-Homocysteine -> H+ + L-Methionine + 5,6,7,8-Tetrahydrofolate | cytosol | 2.1.1.13 | WP_011005393.1 | -
METAT: Methionine adenosyltransferase | ATP + H2O + L-Methionine -> S-Adenosyl-L-methionine + Phosphate + Diphosphate | cytosol | 2.5.1.6 | WP_011005450.1 | -
CYTOM: Cytosine 5 methyltransferase | S-Adenosyl-L-methionine + Cytosine <-> S-Adenosyl-L-homocysteine + H+ + 5-Methylcytosine | cytosol | 2.1.1.37 | - | -
METGL: Methionine g lyase | H2O + L-Methionine -> 2-Oxobutanoate + Ammonium + Methanethiol | cytosol | 4.4.1.11 | WP_002967987.1 | -
METOX1s: Methionine oxidation (spontaneous) | Hydrogen peroxide + L-Methionine -> H2O + L-Methionine Sulfoxide | cytosol | - | none (spontaneous) | -
METSOXR1: L-methionine-S-oxide reductase | L-Methionine Sulfoxide + Reduced thioredoxin -> H2O + L-Methionine + Oxidized thioredoxin | cytosol | 1.8.4.14 | WP_004681816.1 or (WP_002965169.1 and WP_004682501.1) or (WP_004682272.1 and WP_004682501.1) | -
METOX2s: Methionine oxidation 2 (spontaneous) | Hydrogen peroxide + L-Methionine -> H2O + L-methionine-R-sulfoxide | cytosol | - | none (spontaneous) | -
METSOXR2: L-methionine-R-sulfoxide reductase | L-methionine-R-sulfoxide + Reduced thioredoxin -> H2O + L-Methionine + Oxidized thioredoxin | cytosol | 1.8.4.14 | WP_004681816.1 | -
METS_1: METS | 5-Methyltetrahydrofolate + L-Homocysteine -> L-Methionine + 5,6,7,8-Tetrahydrofolate | cytosol | 2.1.1.13 | WP_011005393.1 | -
HSST: Homoserine O-succinyltransferase | L-Homoserine + Succinyl-CoA -> Coenzyme A + O-Succinyl-L-homoserine | cytosol | 2.3.1.46 | - | -
SHSL1: O-succinylhomoserine lyase (L-cysteine) | L-Cysteine + O-Succinyl-L-homoserine -> L-Cystathionine + H+ + Succinate | cytosol | 2.5.1.48 | WP_002963928.1 | -
CYSTL: Cystathionine b-lyase | L-Cystathionine + H2O -> L-Homocysteine + Ammonium + Pyruvate | cytosol | 4.4.1.8 | WP_004683527.1 | -
SHSL2r: O-succinylhomoserine lyase (H2S) | Hydrogen sulfide + O-Succinyl-L-homoserine -> H+ + L-Homocysteine + Succinate | cytosol | 2.5.1.48 | WP_002963928.1 | -

Genes: WP_004684548.1, WP_002963928.1, WP_004683527.1, WP_004681844.1, WP_011005450.1, WP_002967987.1, WP_011005393.1, WP_004681816.1, WP_002965169.1, WP_004682501.1, WP_004682272.1